One subsystem of AGORA2 Lactobacillus casei ERR2221303, a genome-scale metabolic model of Lactobacillus casei ERR2221303, version 2.01: 160 reactions and 167 genes (part 1 of 2).
Reactions are grouped by the subsystem they have in other AGORA2 strains.

- meso-2,6-Diaminoheptanedioate [extracellular] + H+ [extracellular] ⇌ meso-2,6-Diaminoheptanedioate [cytoplasm] + H+ [cytoplasm]. meso-2,6-Diaminoheptanedioate transport via proton symport, reversible, no gene assigned.
- 4-Aminobenzoate [extracellular] + H+ [extracellular] → 4-Aminobenzoate [cytoplasm] + H+ [cytoplasm]. 4-aminobenzoic acid transport via proton symport, no gene assigned.
- 4-hydroxybenzoate [extracellular] + H+ [extracellular] ⇌ 4-hydroxybenzoate [cytoplasm] + H+ [cytoplasm]. 4-Hydroxybenzoate transport via proton symport, no gene assigned. MetaNetX MNXR5264.
- 4-Aminobutanoate [extracellular] + H+ [extracellular] ⇌ 4-Aminobutanoate [cytoplasm] + H+ [cytoplasm]. Transport of 4-Aminobutyrate  via Proton Symport, Reversible, no gene assigned. MetaNetX MNXR94994.
- Acetaldehyde [extracellular] ⇌ Acetaldehyde [cytoplasm]. Acetaldehyde Reversible Transport, no gene assigned. MetaNetX MNXR95212.
- N-acetyl-D-glucosamine [extracellular] + Phosphoenolpyruvate [cytoplasm] → N-acetyl-D-glucosamine 6-phosphate(2-) [cytoplasm] + Pyruvate [cytoplasm]. N-Acetyl-D-glucosamine transport via PEP:Pyr PTS (EC 2.7.1.69), encoded by ERR2221303.contigs.RAST.CDS.1193 and unknown genes. MetaNetX MNXR81468.
- Acetate [extracellular] ⇌ Acetate [cytoplasm]. acetate transporter, no gene assigned.
- L-alanyl-L-aspartate [extracellular] + ATP [cytoplasm] + H2O [cytoplasm] → ADP [cytoplasm] + L-alanyl-L-aspartate [cytoplasm] + H+ [cytoplasm] + phosphate [cytoplasm]. L-alanyl-L-aspartate transport via ABC system, encoded by ERR2221303.contigs.RAST.CDS.756 or ERR2221303.contigs.RAST.CDS.2854 or ERR2221303.contigs.RAST.CDS.1827 or ERR2221303.contigs.RAST.CDS.2851 or ERR2221303.contigs.RAST.CDS.758 or ERR2221303.contigs.RAST.CDS.1825 or ERR2221303.contigs.RAST.CDS.2853 or ERR2221303.contigs.RAST.CDS.1828 or ERR2221303.contigs.RAST.CDS.757 or ERR2221303.contigs.RAST.CDS.1709 or ERR2221303.contigs.RAST.CDS.1067 or ERR2221303.contigs.RAST.CDS.2849 or ERR2221303.contigs.RAST.CDS.1824 or ERR2221303.contigs.RAST.CDS.760 or ERR2221303.contigs.RAST.CDS.1977 or ERR2221303.contigs.RAST.CDS.1321. MetaNetX MNXR66728.
- L-alanyl-L-glutamine [extracellular] + ATP [cytoplasm] + H2O [cytoplasm] → ADP [cytoplasm] + L-alanyl-L-glutamine [cytoplasm] + H+ [cytoplasm] + phosphate [cytoplasm]. L-alanyl-L-glutamine transport via ABC system, encoded by ERR2221303.contigs.RAST.CDS.2854 or ERR2221303.contigs.RAST.CDS.1827 or ERR2221303.contigs.RAST.CDS.756 or ERR2221303.contigs.RAST.CDS.758 or ERR2221303.contigs.RAST.CDS.2851 or ERR2221303.contigs.RAST.CDS.1825 or ERR2221303.contigs.RAST.CDS.1828 or ERR2221303.contigs.RAST.CDS.757 or ERR2221303.contigs.RAST.CDS.2853 or ERR2221303.contigs.RAST.CDS.1824 or ERR2221303.contigs.RAST.CDS.2849 or ERR2221303.contigs.RAST.CDS.1067 or ERR2221303.contigs.RAST.CDS.1709 or ERR2221303.contigs.RAST.CDS.1321 or ERR2221303.contigs.RAST.CDS.1977 or ERR2221303.contigs.RAST.CDS.760. MetaNetX MNXR66733.
- L-alanyl-L-glutamate [extracellular] + ATP [cytoplasm] + H2O [cytoplasm] → ADP [cytoplasm] + L-alanyl-L-glutamate [cytoplasm] + H+ [cytoplasm] + phosphate [cytoplasm]. L-alanyl-L-glutamate transport via ABC system, encoded by ERR2221303.contigs.RAST.CDS.756 or ERR2221303.contigs.RAST.CDS.2854 or ERR2221303.contigs.RAST.CDS.1827 or ERR2221303.contigs.RAST.CDS.2851 or ERR2221303.contigs.RAST.CDS.758 or ERR2221303.contigs.RAST.CDS.1825 or ERR2221303.contigs.RAST.CDS.1828 or ERR2221303.contigs.RAST.CDS.757 or ERR2221303.contigs.RAST.CDS.2853 or ERR2221303.contigs.RAST.CDS.1709 or ERR2221303.contigs.RAST.CDS.1067 or ERR2221303.contigs.RAST.CDS.1824 or ERR2221303.contigs.RAST.CDS.2849 or ERR2221303.contigs.RAST.CDS.760 or ERR2221303.contigs.RAST.CDS.1977 or ERR2221303.contigs.RAST.CDS.1321. MetaNetX MNXR27782.
- L-alanylglycine [extracellular] + ATP [cytoplasm] + H2O [cytoplasm] → ADP [cytoplasm] + L-alanylglycine [cytoplasm] + H+ [cytoplasm] + phosphate [cytoplasm]. L-alanylglycine transport via ABC system, encoded by ERR2221303.contigs.RAST.CDS.756 or ERR2221303.contigs.RAST.CDS.2854 or ERR2221303.contigs.RAST.CDS.1827 or ERR2221303.contigs.RAST.CDS.1825 or ERR2221303.contigs.RAST.CDS.2851 or ERR2221303.contigs.RAST.CDS.758 or ERR2221303.contigs.RAST.CDS.1828 or ERR2221303.contigs.RAST.CDS.757 or ERR2221303.contigs.RAST.CDS.2853 or ERR2221303.contigs.RAST.CDS.760 or ERR2221303.contigs.RAST.CDS.1977 or ERR2221303.contigs.RAST.CDS.1321 or ERR2221303.contigs.RAST.CDS.1709 or ERR2221303.contigs.RAST.CDS.1067 or ERR2221303.contigs.RAST.CDS.1824 or ERR2221303.contigs.RAST.CDS.2849. MetaNetX MNXR66734.
- L-alanyl-L-histidine [extracellular] + ATP [cytoplasm] + H2O [cytoplasm] → ADP [cytoplasm] + L-alanyl-L-histidine [cytoplasm] + H+ [cytoplasm] + phosphate [cytoplasm]. L-alanyl-L-histidine transport via ABC system, encoded by ERR2221303.contigs.RAST.CDS.1827 or ERR2221303.contigs.RAST.CDS.2854 or ERR2221303.contigs.RAST.CDS.756 or ERR2221303.contigs.RAST.CDS.1825 or ERR2221303.contigs.RAST.CDS.2851 or ERR2221303.contigs.RAST.CDS.758 or ERR2221303.contigs.RAST.CDS.2853 or ERR2221303.contigs.RAST.CDS.1828 or ERR2221303.contigs.RAST.CDS.757 or ERR2221303.contigs.RAST.CDS.2849 or ERR2221303.contigs.RAST.CDS.1824 or ERR2221303.contigs.RAST.CDS.1709 or ERR2221303.contigs.RAST.CDS.1067 or ERR2221303.contigs.RAST.CDS.1321 or ERR2221303.contigs.RAST.CDS.760 or ERR2221303.contigs.RAST.CDS.1977. MetaNetX MNXR66735.
- L-alanyl-L-leucine [extracellular] + ATP [cytoplasm] + H2O [cytoplasm] → ADP [cytoplasm] + L-alanyl-L-leucine [cytoplasm] + H+ [cytoplasm] + phosphate [cytoplasm]. L-alanyl-L-leucine transport via ABC system, encoded by ERR2221303.contigs.RAST.CDS.756 or ERR2221303.contigs.RAST.CDS.1827 or ERR2221303.contigs.RAST.CDS.2854 or ERR2221303.contigs.RAST.CDS.1825 or ERR2221303.contigs.RAST.CDS.758 or ERR2221303.contigs.RAST.CDS.2851 or ERR2221303.contigs.RAST.CDS.2853 or ERR2221303.contigs.RAST.CDS.1828 or ERR2221303.contigs.RAST.CDS.757 or ERR2221303.contigs.RAST.CDS.2849 or ERR2221303.contigs.RAST.CDS.1824 or ERR2221303.contigs.RAST.CDS.1067 or ERR2221303.contigs.RAST.CDS.1709 or ERR2221303.contigs.RAST.CDS.1321 or ERR2221303.contigs.RAST.CDS.1977 or ERR2221303.contigs.RAST.CDS.760. MetaNetX MNXR66736.
- L-alanyl-L-threonine [extracellular] + ATP [cytoplasm] + H2O [cytoplasm] → ADP [cytoplasm] + L-alanyl-L-threonine [cytoplasm] + H+ [cytoplasm] + phosphate [cytoplasm]. L-alanyl-L-threonine transport via ABC system, encoded by ERR2221303.contigs.RAST.CDS.1827 or ERR2221303.contigs.RAST.CDS.2854 or ERR2221303.contigs.RAST.CDS.756 or ERR2221303.contigs.RAST.CDS.758 or ERR2221303.contigs.RAST.CDS.2851 or ERR2221303.contigs.RAST.CDS.1825 or ERR2221303.contigs.RAST.CDS.2853 or ERR2221303.contigs.RAST.CDS.1828 or ERR2221303.contigs.RAST.CDS.757 or ERR2221303.contigs.RAST.CDS.1321 or ERR2221303.contigs.RAST.CDS.760 or ERR2221303.contigs.RAST.CDS.1977 or ERR2221303.contigs.RAST.CDS.2849 or ERR2221303.contigs.RAST.CDS.1824 or ERR2221303.contigs.RAST.CDS.1709 or ERR2221303.contigs.RAST.CDS.1067. MetaNetX MNXR79909.
- L-alanine [extracellular] + H+ [extracellular] ⇌ L-alanine [cytoplasm] + H+ [cytoplasm]. L-Alanine Reversible Transport via Proton Symport, no gene assigned. MetaNetX MNXR95704.
- Arbutin [extracellular] + Phosphoenolpyruvate [cytoplasm] → Arbutin 6-phosphate [cytoplasm] + Pyruvate [cytoplasm]. arbutin transport via PEP:Pyr PTS, encoded by ERR2221303.contigs.RAST.CDS.1193 and (ERR2221303.contigs.RAST.CDS.2780 or ERR2221303.contigs.RAST.CDS.1434 or ERR2221303.contigs.RAST.CDS.1268 or ERR2221303.contigs.RAST.CDS.1290 or ERR2221303.contigs.RAST.CDS.1612) and unknown gene and (ERR2221303.contigs.RAST.CDS.1290 or ERR2221303.contigs.RAST.CDS.1612 or ERR2221303.contigs.RAST.CDS.1434 or ERR2221303.contigs.RAST.CDS.2780 or ERR2221303.contigs.RAST.CDS.1268) and (ERR2221303.contigs.RAST.CDS.1612 or ERR2221303.contigs.RAST.CDS.1290 or ERR2221303.contigs.RAST.CDS.1268 or ERR2221303.contigs.RAST.CDS.2780 or ERR2221303.contigs.RAST.CDS.1434). MetaNetX MNXR27756.
- L-arabinose [extracellular] + ATP [cytoplasm] + H2O [cytoplasm] → ADP [cytoplasm] + L-arabinose [cytoplasm] + H+ [cytoplasm] + phosphate [cytoplasm]. L-arabinose transport via ABC system (EC 3.6.3.17), encoded by ERR2221303.contigs.RAST.CDS.2612 or ERR2221303.contigs.RAST.CDS.2603 or ERR2221303.contigs.RAST.CDS.2604. MetaNetX MNXR774.
- L-arginine [extracellular] + ATP [cytoplasm] + H2O [cytoplasm] → ADP [cytoplasm] + L-arginine [cytoplasm] + H+ [cytoplasm] + phosphate [cytoplasm]. L-arginine transport via ABC system (EC 3.6.3.21), no gene assigned. MetaNetX MNXR785.
- Arsenobetaine [extracellular] + ATP [cytoplasm] + H2O [cytoplasm] → ADP [cytoplasm] + Arsenobetaine [cytoplasm] + H+ [cytoplasm] + phosphate [cytoplasm]. arsenobetaine transport in via ABC system, encoded by unknown gene and ERR2221303.contigs.RAST.CDS.2741 and ERR2221303.contigs.RAST.CDS.2740. MetaNetX MNXR79898.
- L-asparagine [extracellular] + H+ [extracellular] ⇌ L-asparagine [cytoplasm] + H+ [cytoplasm]. L-asparagine reversible transport via proton symport, no gene assigned. MetaNetX MNXR849.
- arsenite [extracellular] ⇌ arsenite [cytoplasm]. arsenite transport via diffusion, encoded by ERR2221303.contigs.RAST.CDS.17. MetaNetX MNXR854.
- arsenate [extracellular] ⇌ arsenate [cytoplasm]. Arsenate transport via permease, encoded by ERR2221303.contigs.RAST.CDS.17. MetaNetX MNXR66725.
- L-aspartate [extracellular] + H+ [extracellular] ⇌ L-aspartate [cytoplasm] + H+ [cytoplasm]. L-aspartate reversible transport via proton symport, no gene assigned. MetaNetX MNXR873.
- ATP [cytoplasm] + Biotin [extracellular] + H2O [cytoplasm] → ADP [cytoplasm] + Biotin [cytoplasm] + H+ [cytoplasm] + phosphate [cytoplasm]. Biotin transport via ABC system, encoded by ERR2221303.contigs.RAST.CDS.2815. MetaNetX MNXR27598.
- ATP [cytoplasm] + butanesulfonate [extracellular] + H2O [cytoplasm] → ADP [cytoplasm] + butanesulfonate [cytoplasm] + H+ [cytoplasm] + phosphate [cytoplasm]. butanesulfonate transport via ABC system, encoded by ERR2221303.contigs.RAST.CDS.687 and ERR2221303.contigs.RAST.CDS.686 and unknown gene. MetaNetX MNXR55116.
- calcium(2+) [extracellular] + H+ [cytoplasm] → calcium(2+) [cytoplasm] + H+ [extracellular]. Calcium transport via proton antiport, irreversible, no gene assigned. MetaNetX MNXR1036.
- ATP [cytoplasm] + Cadmium [cytoplasm] + H2O [cytoplasm] → ADP [cytoplasm] + Cadmium [extracellular] + H+ [cytoplasm] + phosphate [cytoplasm]. cadmium transport out via ABC system (EC 3.6.3.3, 3.6.3.46), encoded by ERR2221303.contigs.RAST.CDS.1713 or ERR2221303.contigs.RAST.CDS.427 or ERR2221303.contigs.RAST.CDS.822 or ERR2221303.contigs.RAST.CDS.1960 or ERR2221303.contigs.RAST.CDS.676. MetaNetX MNXR19981.
- Cadmium [cytoplasm] + H+ [extracellular] + potassium [extracellular] ⇌ Cadmium [extracellular] + H+ [cytoplasm] + potassium [cytoplasm]. cadmium transport out via antiport, reversible, encoded by ERR2221303.contigs.RAST.CDS.993. MetaNetX MNXR79902.
- potassium [extracellular] ⇌ potassium [cytoplasm]. potassium transport via uniport reversible (facilitated diffusion), no gene assigned. MetaNetX MNXR3189.
- H+ [extracellular] + potassium [extracellular] + Zinc [cytoplasm] ⇌ H+ [cytoplasm] + potassium [cytoplasm] + Zinc [extracellular]. Zinc transport out via antiport, encoded by ERR2221303.contigs.RAST.CDS.993. MetaNetX MNXR27629.
- ATP [cytoplasm] + H2O [cytoplasm] + Zinc [extracellular] → ADP [cytoplasm] + H+ [cytoplasm] + phosphate [cytoplasm] + Zinc [cytoplasm]. zinc transport via ABC system (EC 3.6.3.5), encoded by (ERR2221303.contigs.RAST.CDS.2957 or ERR2221303.contigs.RAST.CDS.1389) and ERR2221303.contigs.RAST.CDS.1390 and (ERR2221303.contigs.RAST.CDS.660 or ERR2221303.contigs.RAST.CDS.654). MetaNetX MNXR5385.
- cellobiose [extracellular] + Phosphoenolpyruvate [cytoplasm] → 6-Phospho-beta-D-glucosyl-(1,4)-D-glucose [cytoplasm] + Pyruvate [cytoplasm]. cellobiose transport via PEPPyr PTS, encoded by ((ERR2221303.contigs.RAST.CDS.1212 or ERR2221303.contigs.RAST.CDS.655 or ERR2221303.contigs.RAST.CDS.1729 or ERR2221303.contigs.RAST.CDS.1536 or ERR2221303.contigs.RAST.CDS.1970 or ERR2221303.contigs.RAST.CDS.774) and (ERR2221303.contigs.RAST.CDS.1530 or ERR2221303.contigs.RAST.CDS.770 or ERR2221303.contigs.RAST.CDS.234 or ERR2221303.contigs.RAST.CDS.1732 or ERR2221303.contigs.RAST.CDS.1214)) or ERR2221303.contigs.RAST.CDS.1215 or ERR2221303.contigs.RAST.CDS.1731 or ERR2221303.contigs.RAST.CDS.1531 or ERR2221303.contigs.RAST.CDS.571 or ERR2221303.contigs.RAST.CDS.1971. MetaNetX MNXR66727.
- ATP [cytoplasm] + L-cysteinylglycine [extracellular] + H2O [cytoplasm] → ADP [cytoplasm] + L-cysteinylglycine [cytoplasm] + H+ [cytoplasm] + phosphate [cytoplasm]. L-cysteinylglycine transport via ABC system, encoded by ERR2221303.contigs.RAST.CDS.2854 or ERR2221303.contigs.RAST.CDS.1827 or ERR2221303.contigs.RAST.CDS.756 or ERR2221303.contigs.RAST.CDS.1825 or ERR2221303.contigs.RAST.CDS.758 or ERR2221303.contigs.RAST.CDS.2851 or ERR2221303.contigs.RAST.CDS.757 or ERR2221303.contigs.RAST.CDS.1828 or ERR2221303.contigs.RAST.CDS.2853 or ERR2221303.contigs.RAST.CDS.1321 or ERR2221303.contigs.RAST.CDS.760 or ERR2221303.contigs.RAST.CDS.1977 or ERR2221303.contigs.RAST.CDS.1824 or ERR2221303.contigs.RAST.CDS.2849 or ERR2221303.contigs.RAST.CDS.1709 or ERR2221303.contigs.RAST.CDS.1067. MetaNetX MNXR1130.
- ATP [cytoplasm] + Choline [extracellular] + H2O [cytoplasm] → ADP [cytoplasm] + Choline [cytoplasm] + H+ [cytoplasm] + phosphate [cytoplasm]. choline transport via ABC system, encoded by ERR2221303.contigs.RAST.CDS.423 and ERR2221303.contigs.RAST.CDS.421 and ERR2221303.contigs.RAST.CDS.420 and ERR2221303.contigs.RAST.CDS.422. MetaNetX MNXR1145.
- ATP [cytoplasm] + Choline sulfate [extracellular] + H2O [cytoplasm] → ADP [cytoplasm] + Choline sulfate [cytoplasm] + H+ [cytoplasm] + phosphate [cytoplasm]. Choline ABC transport, encoded by ERR2221303.contigs.RAST.CDS.420 and ERR2221303.contigs.RAST.CDS.422 and ERR2221303.contigs.RAST.CDS.423 and ERR2221303.contigs.RAST.CDS.421. MetaNetX MNXR1157.
- CO2 [extracellular] ⇌ CO2 [cytoplasm]. CO2 Transporter via Diffusion, no gene assigned. MetaNetX MNXR96810.
- Co2+ [cytoplasm] ⇌ Co2+ [extracellular]. cobalt transport in/out via permease (no H+), encoded by ERR2221303.contigs.RAST.CDS.448 or ERR2221303.contigs.RAST.CDS.2530 or ERR2221303.contigs.RAST.CDS.3078. MetaNetX MNXR82021.
- ATP [cytoplasm] + L-Carnitine [extracellular] + H2O [cytoplasm] → ADP [cytoplasm] + L-Carnitine [cytoplasm] + H+ [cytoplasm] + phosphate [cytoplasm]. L-carnitine transport via ABC system, encoded by ERR2221303.contigs.RAST.CDS.420 and ERR2221303.contigs.RAST.CDS.422 and ERR2221303.contigs.RAST.CDS.423 and ERR2221303.contigs.RAST.CDS.421. MetaNetX MNXR93923.
- ATP [cytoplasm] + crotonobetaine [extracellular] + H2O [cytoplasm] → ADP [cytoplasm] + crotonobetaine [cytoplasm] + H+ [cytoplasm] + phosphate [cytoplasm]. Crotono-betaine ABC transport, encoded by ERR2221303.contigs.RAST.CDS.2740 and unknown gene and ERR2221303.contigs.RAST.CDS.2741. MetaNetX MNXR1315.
- L-cysteine [extracellular] + H+ [extracellular] ⇌ L-cysteine [cytoplasm] + H+ [cytoplasm]. L-cysteine reversible transport via proton symport, no gene assigned.
- D-alanine [extracellular] + H+ [extracellular] ⇌ D-alanine [cytoplasm] + H+ [cytoplasm]. D-Alanine Transport via Proton Symport, encoded by ERR2221303.contigs.RAST.CDS.2654 or (ERR2221303.contigs.RAST.CDS.2654 and unknown gene). MetaNetX MNXR97135.
- 2-Dehydro-3-deoxy-D-gluconate [extracellular] + H+ [extracellular] ⇌ 2-Dehydro-3-deoxy-D-gluconate [cytoplasm] + H+ [cytoplasm]. 2-dehydro-3-deoxy-D-gluconate transport via proton symport, reversible, encoded by ERR2221303.contigs.RAST.CDS.1581. MetaNetX MNXR1483.
- ATP [cytoplasm] + Dextrin [extracellular] + H2O [cytoplasm] → ADP [cytoplasm] + Dextrin [cytoplasm] + H+ [cytoplasm] + phosphate [cytoplasm]. Dextrin uptake via ABC transporter, no gene assigned.
- ATP [cytoplasm] + 2-deoxy-D-ribose [extracellular] + H2O [cytoplasm] → ADP [cytoplasm] + 2-deoxy-D-ribose [cytoplasm] + H+ [cytoplasm] + phosphate [cytoplasm]. Deoxyribose transport via ABC system, encoded by ERR2221303.contigs.RAST.CDS.1994 and ERR2221303.contigs.RAST.CDS.1995 and ERR2221303.contigs.RAST.CDS.1996 and ERR2221303.contigs.RAST.CDS.1993. MetaNetX MNXR53371.
- H+ [extracellular] + D-serine [extracellular] ⇌ H+ [cytoplasm] + D-serine [cytoplasm]. d_Serine transport via proton symport, encoded by ERR2221303.contigs.RAST.CDS.2654. MetaNetX MNXR1803.
- H+ [extracellular] + D-lactate [extracellular] ⇌ H+ [cytoplasm] + D-lactate [cytoplasm]. D-Lactate Transport via Proton Symport, no gene assigned. MetaNetX MNXR97838.
- ATP [cytoplasm] + ethanesulfonate [extracellular] + H2O [cytoplasm] → ADP [cytoplasm] + ethanesulfonate [cytoplasm] + H+ [cytoplasm] + phosphate [cytoplasm]. ethanesulfonate transport via ABC system, encoded by unknown gene and ERR2221303.contigs.RAST.CDS.686 and ERR2221303.contigs.RAST.CDS.687. MetaNetX MNXR68817.
- Ethanol [extracellular] + H+ [extracellular] ⇌ Ethanol [cytoplasm] + H+ [cytoplasm]. ethanol reversible transport via proton symport, no gene assigned.
- ATP [cytoplasm] + Fe2+ [extracellular] + H2O [cytoplasm] → ADP [cytoplasm] + Fe2+ [cytoplasm] + H+ [cytoplasm] + phosphate [cytoplasm]. iron (II) transport via ABC system, encoded by ERR2221303.contigs.RAST.CDS.1254. MetaNetX MNXR2211.
- ATP [cytoplasm] + Fe3+ [extracellular] + H2O [cytoplasm] → ADP [cytoplasm] + Fe3+ [cytoplasm] + H+ [cytoplasm] + phosphate [cytoplasm]. iron (III) transport via ABC system (EC 3.6.3.30), no gene assigned. MetaNetX MNXR2227.
- Formate [extracellular] ⇌ Formate [cytoplasm]. formate transport via diffusion, no gene assigned.
- D-Fructose [extracellular] + Phosphoenolpyruvate [cytoplasm] → D-Fructose 1-phosphate [cytoplasm] + Pyruvate [cytoplasm]. D-fructose transport via PEP:Pyr PTS, encoded by (ERR2221303.contigs.RAST.CDS.2268 or ERR2221303.contigs.RAST.CDS.2064 or ERR2221303.contigs.RAST.CDS.2058) and unknown gene and (ERR2221303.contigs.RAST.CDS.2064 or ERR2221303.contigs.RAST.CDS.2268) and (ERR2221303.contigs.RAST.CDS.2058 or ERR2221303.contigs.RAST.CDS.2064 or ERR2221303.contigs.RAST.CDS.2268) and ERR2221303.contigs.RAST.CDS.1193. MetaNetX MNXR82881.
- D-Fructose [extracellular] ⇌ D-Fructose [cytoplasm]. Transport of D-Fructose via Uniport, no gene assigned. MetaNetX MNXR99663.
- galactitol [extracellular] + Phosphoenolpyruvate [cytoplasm] → Galactitol 1-phosphate [cytoplasm] + Pyruvate [cytoplasm]. Galactitol transport via PEP:Pyr PTS, encoded by ERR2221303.contigs.RAST.CDS.1193 and (ERR2221303.contigs.RAST.CDS.1575 or ERR2221303.contigs.RAST.CDS.1542) and ERR2221303.contigs.RAST.CDS.1573 and (ERR2221303.contigs.RAST.CDS.1574 or ERR2221303.contigs.RAST.CDS.1540) and unknown gene. MetaNetX MNXR2532.
- D-Glucosamine [extracellular] + Phosphoenolpyruvate [cytoplasm] → D-Glucosamine 6-phosphate [cytoplasm] + Pyruvate [cytoplasm]. D-glucosamine transport via PEP:Pyr PTS, encoded by ERR2221303.contigs.RAST.CDS.1193 and unknown gene. MetaNetX MNXR2545.
- ATP [cytoplasm] + gamma-butyrobetaine [extracellular] + H2O [cytoplasm] → ADP [cytoplasm] + gamma-butyrobetaine [cytoplasm] + H+ [cytoplasm] + phosphate [cytoplasm]. gbbtn[c] ABC transport, encoded by ERR2221303.contigs.RAST.CDS.2741 and unknown gene and ERR2221303.contigs.RAST.CDS.2740. MetaNetX MNXR93926.
- D-gluconate [extracellular] + H+ [extracellular] ⇌ D-gluconate [cytoplasm] + H+ [cytoplasm]. D-gluconate transport via proton symport, reversible, encoded by ERR2221303.contigs.RAST.CDS.1387. MetaNetX MNXR2667.
- ATP [cytoplasm] + D-glucose [extracellular] + H2O [cytoplasm] → ADP [cytoplasm] + D-glucose [cytoplasm] + H+ [cytoplasm] + phosphate [cytoplasm]. D-glucose transport via ABC system (EC 3.6.3.17), encoded by ERR2221303.contigs.RAST.CDS.2604 or ERR2221303.contigs.RAST.CDS.2612 or ERR2221303.contigs.RAST.CDS.2603. MetaNetX MNXR93922.
- D-glucose [extracellular] + Phosphoenolpyruvate [cytoplasm] → D-Glucose 6-phosphate [cytoplasm] + Pyruvate [cytoplasm]. D-glucose transport via PEP:Pyr PTS, encoded by unknown genes and ERR2221303.contigs.RAST.CDS.1193 and unknown gene) or (ERR2221303.contigs.RAST.CDS.1556 and ERR2221303.contigs.RAST.CDS.1556). MetaNetX MNXR93928.
- ATP [cytoplasm] + L-glutamine [extracellular] + H2O [cytoplasm] → ADP [cytoplasm] + L-glutamine [cytoplasm] + H+ [cytoplasm] + phosphate [cytoplasm]. L-glutamine transport via ABC system (EC 3.6.3.21), encoded by (ERR2221303.contigs.RAST.CDS.1762 or ERR2221303.contigs.RAST.CDS.886 or ERR2221303.contigs.RAST.CDS.1763) and (ERR2221303.contigs.RAST.CDS.1763 or ERR2221303.contigs.RAST.CDS.1762 or ERR2221303.contigs.RAST.CDS.888 or ERR2221303.contigs.RAST.CDS.887) and (ERR2221303.contigs.RAST.CDS.885 or ERR2221303.contigs.RAST.CDS.1761). MetaNetX MNXR2704.
- L-glutamate [extracellular] + H+ [extracellular] ⇌ L-glutamate [cytoplasm] + H+ [cytoplasm]. L-glutamate transport via proton symport, reversible, no gene assigned. MetaNetX MNXR31615.
- ATP [cytoplasm] + Glycyl-L-asparagine [extracellular] + H2O [cytoplasm] → ADP [cytoplasm] + Glycyl-L-asparagine [cytoplasm] + H+ [cytoplasm] + phosphate [cytoplasm]. Glycyl-L-asparagine transport via ABC system, encoded by ERR2221303.contigs.RAST.CDS.756 or ERR2221303.contigs.RAST.CDS.1827 or ERR2221303.contigs.RAST.CDS.2854 or ERR2221303.contigs.RAST.CDS.1825 or ERR2221303.contigs.RAST.CDS.2851 or ERR2221303.contigs.RAST.CDS.758 or ERR2221303.contigs.RAST.CDS.2853 or ERR2221303.contigs.RAST.CDS.757 or ERR2221303.contigs.RAST.CDS.1828 or ERR2221303.contigs.RAST.CDS.1321 or ERR2221303.contigs.RAST.CDS.1977 or ERR2221303.contigs.RAST.CDS.760 or ERR2221303.contigs.RAST.CDS.2849 or ERR2221303.contigs.RAST.CDS.1824 or ERR2221303.contigs.RAST.CDS.1067 or ERR2221303.contigs.RAST.CDS.1709. MetaNetX MNXR66738.
- ATP [cytoplasm] + Glycyl-L-aspartate [extracellular] + H2O [cytoplasm] → ADP [cytoplasm] + Glycyl-L-aspartate [cytoplasm] + H+ [cytoplasm] + phosphate [cytoplasm]. Glycyl-L-aspartate transport via ABC system, encoded by ERR2221303.contigs.RAST.CDS.1827 or ERR2221303.contigs.RAST.CDS.2854 or ERR2221303.contigs.RAST.CDS.756 or ERR2221303.contigs.RAST.CDS.1825 or ERR2221303.contigs.RAST.CDS.2851 or ERR2221303.contigs.RAST.CDS.758 or ERR2221303.contigs.RAST.CDS.2853 or ERR2221303.contigs.RAST.CDS.1828 or ERR2221303.contigs.RAST.CDS.757 or ERR2221303.contigs.RAST.CDS.2849 or ERR2221303.contigs.RAST.CDS.1824 or ERR2221303.contigs.RAST.CDS.1067 or ERR2221303.contigs.RAST.CDS.1709 or ERR2221303.contigs.RAST.CDS.1321 or ERR2221303.contigs.RAST.CDS.1977 or ERR2221303.contigs.RAST.CDS.760. MetaNetX MNXR66732.
- ATP [cytoplasm] + glycine betaine [extracellular] + H2O [cytoplasm] → ADP [cytoplasm] + glycine betaine [cytoplasm] + H+ [cytoplasm] + phosphate [cytoplasm]. Glycine betaine transport via ABC system, encoded by (ERR2221303.contigs.RAST.CDS.2740 and unknown gene and ERR2221303.contigs.RAST.CDS.2741) or ERR2221303.contigs.RAST.CDS.1496 or ERR2221303.contigs.RAST.CDS.1497 or ERR2221303.contigs.RAST.CDS.2741. MetaNetX MNXR2744.
- ATP [cytoplasm] + Glycerol 3-phosphate [extracellular] + H2O [cytoplasm] → ADP [cytoplasm] + Glycerol 3-phosphate [cytoplasm] + H+ [cytoplasm] + phosphate [cytoplasm]. sn-Glycerol 3-phosphate transport via ABC system (EC 3.6.3.20), encoded by ERR2221303.contigs.RAST.CDS.1674 or ERR2221303.contigs.RAST.CDS.902 or ERR2221303.contigs.RAST.CDS.2609 or ERR2221303.contigs.RAST.CDS.1671 or ERR2221303.contigs.RAST.CDS.1753 or ERR2221303.contigs.RAST.CDS.1672 or ERR2221303.contigs.RAST.CDS.1673. MetaNetX MNXR2750.
- ATP [cytoplasm] + Gly-Cys [extracellular] + H2O [cytoplasm] → ADP [cytoplasm] + Gly-Cys [cytoplasm] + H+ [cytoplasm] + phosphate [cytoplasm]. Gly-Cys ABC transporter, encoded by ERR2221303.contigs.RAST.CDS.756 or ERR2221303.contigs.RAST.CDS.1827 or ERR2221303.contigs.RAST.CDS.2854 or ERR2221303.contigs.RAST.CDS.1825 or ERR2221303.contigs.RAST.CDS.2851 or ERR2221303.contigs.RAST.CDS.758 or ERR2221303.contigs.RAST.CDS.2853 or ERR2221303.contigs.RAST.CDS.757 or ERR2221303.contigs.RAST.CDS.1828 or ERR2221303.contigs.RAST.CDS.1321 or ERR2221303.contigs.RAST.CDS.760 or ERR2221303.contigs.RAST.CDS.1977 or ERR2221303.contigs.RAST.CDS.2849 or ERR2221303.contigs.RAST.CDS.1824 or ERR2221303.contigs.RAST.CDS.1709 or ERR2221303.contigs.RAST.CDS.1067. MetaNetX MNXR29608.
- Glycerol [cytoplasm] ⇌ Glycerol [extracellular]. Glycerol Transport via Channel, encoded by ERR2221303.contigs.RAST.CDS.2978 or ERR2221303.contigs.RAST.CDS.3141. MetaNetX MNXR100343.
- ATP [cytoplasm] + Glycyl-L-glutamine [extracellular] + H2O [cytoplasm] → ADP [cytoplasm] + Glycyl-L-glutamine [cytoplasm] + H+ [cytoplasm] + phosphate [cytoplasm]. Glycyl-L-glutamine transport via ABC system, encoded by ERR2221303.contigs.RAST.CDS.2854 or ERR2221303.contigs.RAST.CDS.1827 or ERR2221303.contigs.RAST.CDS.756 or ERR2221303.contigs.RAST.CDS.2851 or ERR2221303.contigs.RAST.CDS.758 or ERR2221303.contigs.RAST.CDS.1825 or ERR2221303.contigs.RAST.CDS.757 or ERR2221303.contigs.RAST.CDS.1828 or ERR2221303.contigs.RAST.CDS.2853 or ERR2221303.contigs.RAST.CDS.2849 or ERR2221303.contigs.RAST.CDS.1824 or ERR2221303.contigs.RAST.CDS.1709 or ERR2221303.contigs.RAST.CDS.1067 or ERR2221303.contigs.RAST.CDS.1321 or ERR2221303.contigs.RAST.CDS.760 or ERR2221303.contigs.RAST.CDS.1977. MetaNetX MNXR66739.
- ATP [cytoplasm] + Glycyl-L-glutamate [extracellular] + H2O [cytoplasm] → ADP [cytoplasm] + Glycyl-L-glutamate [cytoplasm] + H+ [cytoplasm] + phosphate [cytoplasm]. Glycyl-L-glutamate transport via ABC system, encoded by ERR2221303.contigs.RAST.CDS.756 or ERR2221303.contigs.RAST.CDS.1827 or ERR2221303.contigs.RAST.CDS.2854 or ERR2221303.contigs.RAST.CDS.758 or ERR2221303.contigs.RAST.CDS.2851 or ERR2221303.contigs.RAST.CDS.1825 or ERR2221303.contigs.RAST.CDS.1828 or ERR2221303.contigs.RAST.CDS.757 or ERR2221303.contigs.RAST.CDS.2853 or ERR2221303.contigs.RAST.CDS.1067 or ERR2221303.contigs.RAST.CDS.1709 or ERR2221303.contigs.RAST.CDS.2849 or ERR2221303.contigs.RAST.CDS.1824 or ERR2221303.contigs.RAST.CDS.1977 or ERR2221303.contigs.RAST.CDS.760 or ERR2221303.contigs.RAST.CDS.1321. MetaNetX MNXR66729.
- Glycylleucine [extracellular] + H+ [extracellular] → Glycylleucine [cytoplasm] + H+ [cytoplasm]. Transport of Glycylleucine by the Apical Pept1 Amino Acid Transporters, encoded by ERR2221303.contigs.RAST.CDS.2854 or ERR2221303.contigs.RAST.CDS.1827 or ERR2221303.contigs.RAST.CDS.756 or ERR2221303.contigs.RAST.CDS.758 or ERR2221303.contigs.RAST.CDS.2851 or ERR2221303.contigs.RAST.CDS.1825 or ERR2221303.contigs.RAST.CDS.2853 or ERR2221303.contigs.RAST.CDS.1828 or ERR2221303.contigs.RAST.CDS.757 or ERR2221303.contigs.RAST.CDS.1067 or ERR2221303.contigs.RAST.CDS.1709 or ERR2221303.contigs.RAST.CDS.1824 or ERR2221303.contigs.RAST.CDS.2849 or ERR2221303.contigs.RAST.CDS.1977 or ERR2221303.contigs.RAST.CDS.760 or ERR2221303.contigs.RAST.CDS.1321. MetaNetX MNXR100350.
- ATP [cytoplasm] + Glycyl-L-methionine [extracellular] + H2O [cytoplasm] → ADP [cytoplasm] + Glycyl-L-methionine [cytoplasm] + H+ [cytoplasm] + phosphate [cytoplasm]. Glycyl-L-methionine transport via ABC system, encoded by ERR2221303.contigs.RAST.CDS.2854 or ERR2221303.contigs.RAST.CDS.1827 or ERR2221303.contigs.RAST.CDS.756 or ERR2221303.contigs.RAST.CDS.1825 or ERR2221303.contigs.RAST.CDS.758 or ERR2221303.contigs.RAST.CDS.2851 or ERR2221303.contigs.RAST.CDS.1828 or ERR2221303.contigs.RAST.CDS.757 or ERR2221303.contigs.RAST.CDS.2853 or ERR2221303.contigs.RAST.CDS.1824 or ERR2221303.contigs.RAST.CDS.2849 or ERR2221303.contigs.RAST.CDS.1709 or ERR2221303.contigs.RAST.CDS.1067 or ERR2221303.contigs.RAST.CDS.1321 or ERR2221303.contigs.RAST.CDS.760 or ERR2221303.contigs.RAST.CDS.1977. MetaNetX MNXR66730.

Subsystem: Transport, extracellular